PK04475.1 targets
Cannabis sativa, PlantRegMap

Method: promoter scan with the factor's binding motif, no further support

Genes with the motif in their promoter (940):
PK10073.18, PK21336.1_6, PK04013.1, PK27967.1, PK16173.1, PK01047.2, PK10774.1_2, PK18131.2_2, PK21461.1, PK00268.1_2, PK28858.1, PK25075.2_2, PK02769.1, PK16732.1, PK21079.1, PK13819.2, PK02082.1, PK14615.1_2, PK06929.1, PK25005.1_2, PK01622.1, PK10782.1, PK07226.1, PK01211.2_2, PK10544.1_2,
PK15495.2_5, PK28680.1_2, PK11725.1, PK12124.1, PK21901.1_5, PK26052.1, PK13020.2_2, PK00755.1_2, PK24860.1, PK07214.1_2, PK05970.1_2, PK18384.1_4, PK15474.1_2, PK01958.6_2, PK03867.2, PK25121.1_3, PK22043.1, PK23425.1, PK22611.1, PK09826.2, PK24959.1_3, PK09470.1, PK07210.5, PK06342.2_2, PK00547.1_3,
PK16202.1, PK08163.1, PK27081.1_2, PK21534.2_2, PK23537.1_5, PK02677.2_160, PK08880.1_4, PK17468.3, PK07214.2_2, PK03944.1_4, PK19970.1, PK05935.1_2, PK14091.1_4, PK08880.2_4, PK05996.2_2, PK00198.1, PK23597.1_2, PK07214.1, PK21253.1, PK22333.1, PK27443.1_3, PK23253.1_2, PK23548.1_2, PK07660.4, PK16274.1,
PK22651.1, PK10377.3_2, PK13331.2, PK02768.1_3, PK02382.1_2, PK19016.1_2, PK19414.1_4, PK21783.1_3, PK28115.1, PK20348.1_3, PK25168.1_2, PK19147.1, PK29391.1, PK11013.2_9, PK28510.1, PK11717.1_3, PK16860.2, PK01211.1, PK05759.1, PK14673.1_3, PK12818.2_2, PK18915.1_4, PK05075.1, PK08413.1_3, PK17014.1_2,
PK21696.1, PK09733.1_3, PK19145.2_16, PK09436.1, PK12759.1_2, PK07590.2, PK03084.1, PK04986.1_3, PK14970.1_3, PK22002.1, PK15918.1, PK20475.1, PK29509.1_2, PK15891.1, PK00755.1, PK12807.1_2, PK17009.1_2, PK21835.1_3, PK25424.1_2, PK28742.1_2, PK15185.1_4, PK12129.1_2, PK07258.1, PK05512.1_2, PK07412.1,
PK02834.2_2, PK12669.1_2, PK02703.1_2, PK09612.1_4, PK14709.6, PK02647.2_2, PK29855.1_2, PK18765.1_2, PK13094.1_2, PK03654.1_2, PK21180.1_2, PK21204.1, PK13020.2, PK27005.1_5, PK23187.2, PK02419.3_4, PK01023.14_20, PK05957.1_4, PK08233.1, PK08044.2, PK20526.1_2, PK29751.1_2, PK22231.1_2, PK27070.1_394, PK05344.1,
PK08996.1_2, PK19833.1_2, PK25075.3_4, PK24959.1_2, PK06048.2, PK23089.1, PK19132.1, PK18006.1_2, PK06370.1, PK29487.1_3, PK01048.1, PK15341.3, PK03586.3, PK05935.1, PK05702.1, PK25478.1, PK02913.2_2, PK08880.1_2, PK24150.1_2, PK14029.1_5, PK08000.1, PK00435.1, PK26229.1, PK20353.1, PK13692.4_16,
PK10740.1, PK23092.1, PK21314.1_2, PK16547.1, PK17317.1, PK17117.1, PK23745.1_3, PK02647.1_3, PK09133.1_2, PK12860.1_2, PK10702.2, PK21975.1, PK00355.1, PK05077.1_4, PK26578.1_4, PK15442.1_3, PK02382.1, PK02681.2, PK12834.1_8, PK04267.1, PK08453.1_4, PK04098.1_2, PK22610.1_3, PK15655.1, PK06981.1_2,
PK18846.1, PK16365.1, PK28652.1_3, PK00348.1_5, PK03292.1, PK18006.1, PK09841.1_2, PK18018.6, PK02703.2, PK16250.4_18, PK03867.1_2, PK10377.2_4, PK17627.1, PK01256.1, PK02987.4_77, PK00304.1_2, PK24483.1_2, PK12814.1_5, PK28990.1, PK23928.1, PK02913.3_2, PK26088.1, PK21503.1, PK21534.2_3, PK25303.1_11,
PK06327.1, PK20723.1, PK19238.1_2, PK10896.1_2, PK17547.1, PK27353.1, PK05171.1_3, PK11930.1_2, PK01487.1_619, PK25663.1_2, PK15340.1, PK13978.2_2, PK24861.2, PK12129.2_2, PK27005.1_4, PK15976.1, PK19918.1, PK06493.1, PK15950.1, PK27364.1, PK07941.1_3, PK02987.4_9, PK28165.1, PK06081.1_4, PK02168.2_3,
PK14144.1, PK01395.1, PK27543.1, PK05788.1_2, PK14091.1_2, PK20360.1, PK08400.1_3, PK13472.1, PK02601.1_2, PK02703.1_3, PK22787.1_2, PK21843.1_4, PK22611.1_2, PK16460.1, PK29646.1, PK29301.1, PK01812.1_2, PK25725.1, PK19853.1, PK28373.1, PK04594.2, PK05131.1_2, PK04346.1, PK02647.1_4, PK06370.2,
PK24861.1, PK00547.1_5, PK15519.1, PK16888.2, PK14294.1_3, PK13875.1, PK26286.1_3, PK01803.1, PK20665.1, PK11033.1_2, PK15785.2, PK10867.1_3, PK08360.2_3, PK24868.1_4, PK16735.2_5, PK06217.1, PK02477.1_2, PK14544.1_3, PK25131.1_2, PK26489.1, PK09841.2, PK12669.1, PK01801.1, PK01380.1, PK05002.1,
PK28373.1_2, PK01721.3, PK06898.1_2, PK14221.1_9, PK07141.3, PK20581.1, PK29536.1, PK14548.1_38, PK11357.1_2, PK27771.1, PK05075.3, PK06070.1_2, PK19354.1, PK22020.1_2, PK08922.1, PK00362.1, PK27768.1, PK24187.2, PK15230.1, PK06290.2, PK08880.2, PK22896.1, PK22231.1, PK07070.1, PK10426.1_2,
PK25005.1, PK24743.1_2, PK10773.3, PK06929.3, PK08552.2, PK29022.1_2, PK06783.1, PK04935.1, PK06108.1_3, PK07317.1_2, PK27070.1_260, PK25424.1_3, PK27709.1_6, PK02647.2, PK23928.1_2, PK28775.1_3, PK20326.1, PK25982.1, PK07060.1, PK03715.1_2, PK08891.1, PK08899.1, PK24483.1, PK13042.1, PK24298.1,
PK13331.1_2, PK06108.1_2, PK13218.1, PK01197.1_2, PK16258.2_2, PK23673.1, PK01508.1, PK19995.1, PK04701.1, PK14326.1_3, PK22831.1_2, PK28297.1_2, PK08163.2, PK22722.1, PK26140.1_2, PK19647.1_4, PK19256.1, PK16886.1, PK17369.1_78, PK05958.1, PK01487.1_829, PK00184.2_3, PK07210.3, PK02913.1_3, PK05131.3,
PK00348.1_4, PK23669.1, PK04929.2_2, PK02710.1, PK27917.1, PK19374.1_2, PK01841.1, PK25364.1, PK27849.1_3, PK11930.2_2, PK23602.1_2, PK04346.1_2, PK08360.1_3, PK04844.2, PK26088.1_2, PK18441.1, PK10239.2_2, PK20118.2, PK24426.1_3, PK06981.1, PK00427.4, PK13187.1, PK16421.5_7, PK04739.1_2, PK03079.1_2,
PK24084.1, PK15066.1_3, PK05265.2, PK04098.1, PK28775.1_2, PK15598.1, PK05131.1, PK03140.2, PK09137.1, PK20974.1, PK01023.14_99, PK04314.2_5, PK19145.2_10, PK14075.1, PK05876.2_2, PK09202.1_5, PK12818.2, PK28467.1, PK08776.1, PK14011.2, PK07163.1, PK05547.2, PK25554.1, PK18830.1_2, PK13056.1_3,
PK13270.2_2, PK24282.1_2, PK05131.3_2, PK10188.1_2, PK26104.1, PK09338.2_2, PK09456.1_2, PK20165.1_2, PK07941.1_2, PK25121.1_7, PK10251.1_6, PK02913.2, PK07141.1_2, PK00781.2_2, PK17592.2, PK22260.1_5, PK09754.1, PK20208.2, PK04594.1, PK06342.2, PK20128.2_2, PK01852.1, PK02168.1_2, PK27353.2, PK10377.1_3,
PK11357.2_4, PK16280.1, PK27293.1, PK09126.1, PK08880.1, PK18131.1_2, PK18756.1, PK20685.1, PK23597.1_3, PK13149.1_4, PK12544.1_2, PK13020.1_2, PK00588.2_2, PK23480.2_2, PK20201.1, PK21677.1_2, PK12807.1_3, PK23396.1_2, PK00569.1, PK03849.1_2, PK10185.2_3, PK16421.1_2, PK08654.1_2, PK11429.1, PK14162.2_3,
PK09396.2, PK11572.1_2, PK09653.8_2, PK14438.1_2, PK27005.1, PK03403.2, PK01235.1, PK24796.1, PK26050.1_2, PK16591.1_5, PK18691.1, PK25523.1_4, PK25121.1_8, PK22660.2, PK14326.1, PK29751.1_4, PK16778.1_3, PK01748.1, PK22598.1_3, PK24861.2_2, PK06779.2_2, PK02703.2_2, PK16888.1_2, PK01211.2, PK01850.1_4,
PK25121.1, PK19941.1, PK11512.1, PK16090.1_3, PK06904.2_2, PK01038.7_2, PK10338.1, PK12657.1_4, PK29022.1, PK15976.1_2, PK18224.1_2, PK06338.1, PK07141.3_2, PK11323.3, PK22610.2, PK24282.1_4, PK03303.3, PK29135.1, PK09432.1, PK22660.1_2, PK00165.1_2, PK05816.2, PK25845.1_2, PK12326.3, PK18002.1,
PK18018.1_2, PK16234.1, PK14438.1_3, PK20833.1, PK08360.1, PK18830.1, PK05876.2, PK02535.4, PK04314.1_6, PK14970.1, PK21818.2_2, PK01091.1, PK03791.1, PK08880.2_2, PK15047.1_2, PK10586.1_6, PK10111.1, PK05867.1, PK11501.1_3, PK26200.1_2, PK26849.1_2, PK15092.7, PK26271.1_2, PK18441.1_4, PK14326.2_2,
PK08360.2, PK28858.1_2, PK05901.1_3, PK18018.2_3, PK20042.1_2, PK26765.1, PK14011.5, PK07660.4_2, PK15782.1_2, PK15596.1_5, PK29646.1_2, PK01047.1_4, PK02855.1, PK07499.1_2, PK16090.3, PK10377.3_3, PK17302.1, PK08909.1_3, PK00300.1_5, PK13020.3, PK18607.1, PK11586.1, PK27081.1_3, PK06800.2, PK17832.1_4,
PK04823.1_3, PK11572.1, PK13205.1, PK24921.1, PK13690.1, PK17167.1_2, PK01024.1_2, PK27301.1, PK11992.1, PK10377.1_2, PK02472.2, PK28418.1_90, PK10586.1_2, PK09859.2, PK26613.1, PK06707.1_3, PK05912.1_6, PK18027.1_5, PK03617.2_2, PK08360.2_2, PK16299.1_196, PK23480.1_3, PK25857.1_2, PK26050.1, PK20949.3,
PK04739.1, PK27379.1_2, PK09051.1_4, PK16886.1_3, PK26837.1, PK25121.1_4, PK23620.1, PK28742.1, PK12194.1_2, PK12106.2, PK03869.1, PK02677.2_239, PK18038.1_3, PK01622.1_2, PK09653.8, PK07141.1, PK15066.2_3, PK11477.1, PK11033.2_2, PK27965.1_3, PK09733.1_2, PK13020.1, PK10712.6_3, PK23963.13_2, PK03345.2,
PK03654.1, PK05539.1_2, PK20208.2_2, PK01047.2_2, PK06069.1, PK25121.1_6, PK06070.1_3, PK16778.1_2, PK29864.1, PK15968.1, PK24127.1, PK21901.1_4, PK23786.1_2, PK16322.1_2, PK05788.1_3, PK15496.1_3, PK20526.1_3, PK06898.1_3, PK10239.1_4, PK16886.2, PK24149.1_3, PK07041.2, PK18018.1_3, PK18739.1_2, PK13090.1_2,
PK02913.3, PK19437.1, PK00304.1, PK04935.2, PK00260.1_134, PK02168.2_2, PK11586.1_2, PK09932.2, PK09999.1_4, PK16555.1_2, PK04855.1, PK02247.2_3, PK21696.1_2, PK26886.1, PK04314.1_5, PK09072.1_2, PK10181.1, PK24168.1, PK01668.1_4, PK13526.1, PK21314.1, PK11013.1_9, PK11033.1, PK12704.1, PK14029.2_2,
PK13376.1_2, PK07214.2, PK01622.1_3, PK02664.2_3, PK26078.1_3, PK20128.2, PK21415.1, PK22772.1_2, PK06722.1, PK03510.1, PK07070.2, PK10056.2, PK26715.1, PK10185.2_2, PK27005.1_3, PK05810.1, PK15403.1, PK07287.1_2, PK28019.1, PK21843.1_3, PK07412.1_2, PK10701.2_2, PK11357.1_5, PK10279.1, PK14091.1_3,
PK07317.1, PK19256.1_2, PK25724.1_2, PK03027.1, PK07424.1_2, PK13971.1_2, PK16299.1_299, PK21238.1, PK14126.1, PK13704.2, PK15915.1, PK12580.1_3, PK18915.1_24, PK11073.3, PK07163.1_2, PK21200.1, PK27757.1_2, PK20353.1_2, PK07201.1, PK01518.1, PK02203.1, PK08583.1, PK18027.1_4, PK07287.1, PK27344.1_2,
PK13172.1, PK04247.1_2, PK09072.1, PK24183.1, PK27443.1_2, PK14365.1, PK10774.1, PK05075.2, PK19048.1, PK26873.1_7, PK23620.1_2, PK13682.1_2, PK26271.1, PK26138.1_2, PK01812.1_3, PK24868.1_2, PK08654.1_4, PK12013.1, PK04320.1, PK04247.1, PK06929.2, PK02419.3_3, PK02913.1, PK05265.1, PK08963.1_2,
PK25168.1_3, PK13897.1_3, PK21901.1_2, PK00588.2, PK05294.2_8, PK11033.2, PK25131.1, PK05503.1_3, PK01692.11, PK11617.1, PK23722.1, PK22598.1_2, PK02664.2_2, PK10070.4, PK03849.3_2, PK10426.5, PK15170.2, PK09795.1, PK04694.1_4, PK09470.1_2, PK03811.1_5, PK12404.1_6, PK01211.1_2, PK00912.1_2, PK19173.3_48,
PK16931.1, PK19397.1_3, PK23569.1, PK29864.1_2, PK17154.1_3, PK07113.2, PK05159.1_2, PK10377.2_3, PK11357.2_2, PK23190.2, PK06290.1_2, PK14162.1_3, PK26140.1, PK05265.1_2, PK00569.1_2, PK19991.2_2, PK14911.4_2, PK05290.1, PK20685.1_2, PK02247.3_4, PK05996.2_3, PK04611.1, PK02364.2_2, PK23959.1_2, PK00186.3_2,
PK15022.2, PK13056.2_2, PK19991.2, PK23139.1, PK02647.1, PK04694.1_2, PK12961.1, PK05957.3_6, PK08044.2_2, PK21818.1_5, PK05271.2, PK00997.2_2, PK22260.1_3, PK05539.1_3, PK24743.1_3, PK10426.6, PK00781.2_3, PK22702.1, PK22235.1, PK25377.1, PK25184.1, PK16457.3, PK10924.2, PK21200.2, PK27967.1_2,
PK27878.2_2, PK05998.1, PK07588.1, PK05512.1_3, PK14662.1, PK20949.1, PK23396.1, PK11412.1, PK25215.1, PK29789.1_3, PK11992.1_2, PK21693.1_2, PK16774.1_2, PK27801.1_2, PK14911.4_3, PK25724.1, PK27957.1, PK00256.5, PK16322.1, PK11979.1, PK03428.2_2, PK20049.1, PK02429.1, PK01143.1, PK10426.1,
PK06069.2, PK07936.1, PK09841.3, PK02913.1_2, PK24861.1_2, PK26591.1, PK15782.1, PK01057.2_2, PK28165.1_2, PK22260.1_4, PK10873.1_3, PK10251.1_4, PK13345.1, PK24743.1, PK23089.1_3, PK14824.1, PK10603.1, PK09861.1_25, PK03867.1, PK12099.1, PK22020.1, PK26126.1, PK19810.1, PK27768.1_2, PK21079.1_2,
PK03345.1, PK08360.1_2, PK03477.3_2, PK22183.1, PK23480.2, PK17834.1_2, PK06818.2, PK22960.1_19, PK12189.1, PK28264.1, PK02221.1, PK25464.1, PK13778.1, PK05438.1, PK24921.2, PK06800.1_2, PK10138.1, PK13704.4, PK11281.3_2, PK02987.2_70, PK15807.1_2, PK01958.6, PK02019.1_3, PK21253.1_2, PK10773.3_2,
PK27150.1_2, PK22124.1_3, PK18018.2_2, PK01238.1_2, PK05265.2_2, PK27306.1, PK06069.2_2, PK17816.1, PK21275.1, PK29094.1_2, PK20118.2_2, PK14075.2, PK09812.2, PK27379.1, PK23221.1, PK22430.1, PK04986.1_4, PK19630.1, PK01624.1, PK08891.1_3, PK18765.1, PK01057.2, PK25256.1, PK07590.1, PK15337.1_2,
PK04166.1, PK15648.1_2, PK03823.1, PK27878.2, PK23299.1_24, PK26187.1, PK27628.1, PK10896.1_3, PK29838.1_2, PK21239.2, PK16673.1, PK15708.1, PK10873.1_2, PK06217.1_2, PK12807.1
